# Cytoskeleton organisation > actin and tubulin folding > Prefoldin co-chaperone complex > component PFD3

Organism: Solanum lycopersicum
Source: MapMan bin assignment (MapMan store resource 539)

Genes assigned to this bin (1):
- Solyc05g053390

Identifier: 20.3.2.3
Parent bin: Cytoskeleton organisation > actin and tubulin folding > Prefoldin co-chaperone complex
